Beta-carotene biosynthesis in Fusarium mexicanum

Class: Carotenoid biosynthesis. Proteins placed by automatic annotation (unreviewed entries).

Member: lycopene beta-cyclase (EC 5.5.1.19); 15-cis-phytoene synthase (EC 2.5.1.32). Genes: FMEXI_3381 (A0A8H5J9L7)
  gamma-carotene = all-trans-beta-carotene [RHEA:32239]
  all-trans-lycopene = gamma-carotene [RHEA:32219]
  2 (2E,6E,10E)-geranylgeranyl diphosphate = 15-cis-phytoene + 2 diphosphate [RHEA:34475]
